Solute transport > primary active transport > ABC superfamily > ABC2 family
Arabidopsis thaliana, MapMan bin assignment (MapMan store resource 532)

Identifier: 24.1.3.2
Parent bin: Solute transport > primary active transport > ABC superfamily
Child terms with annotated genes: Solute transport > primary active transport > ABC superfamily > ABC2 family > subfamily ABCA transporter (12); Solute transport > primary active transport > ABC superfamily > ABC2 family > subfamily ABCG transporter (44)

Solute transport > primary active transport > ABC superfamily > ABC2 family > subfamily ABCA transporter (12):
- ABCA10 (ABC2 homolog 14)
- ABCA7 (ABC2 homolog 6)
- ABCA8 (ABC2 homolog 7)
- ABCA2 (ATP-binding cassette A2)
- ABCA1 (ATP-binding cassette A1)
- ABCA12 (ABC2 homolog 16)
- ABCA6 (ABC2 homolog 5)
- ABCA5 (ABC2 homolog 4)
- ABCA3 (ABC2 homolog 2)
- ABCA4 (ATP binding cassette subfamily A4)
- ABCA9 (ABC2 homolog 11)
- ABCA11 (ABC2 homolog 15)

Solute transport > primary active transport > ABC superfamily > ABC2 family > subfamily ABCG transporter (44):
ABCG1, ABCG10, ABCG11, ABCG12, ABCG13, ABCG14, ABCG15, ABCG16, ABCG17, ABCG18, ABCG19, ABCG2, ABCG20, ABCG21, ABCG22, ABCG23, ABCG24, ABCG25, ABCG26, ABCG27, ABCG28, ABCG29, ABCG3, ABCG30, ABCG31,
ABCG32, ABCG33, ABCG34, ABCG35, ABCG37, ABCG38, ABCG39, ABCG4, ABCG40, ABCG41, ABCG42, ABCG43, ABCG5, ABCG6, ABCG7, ABCG8, ABCG9, NAP12, PEN3
